Pathway: Selenocompound metabolism - Thermoanaerobacter kivui
KEGG pathway tki00450
Organism: Thermoanaerobacter kivui (Prokaryotes > Bacteria > Clostridia > Thermoanaerobacter)
Projected from a reference pathway through KEGG orthologs, so not all of it need apply to this organism.
Class: Metabolism > Metabolism of other amino acids

## Reactions
* L-Selenocysteine => L-Alanine + Hydrogen selenide. L-Selenocysteine + Reduced acceptor <=> Hydrogen selenide + L-Alanine + Acceptor (R03599, EC 4.4.1.16). Catalysed by cysteine desulfurase / selenocysteine lyase: csd1 (TKV_c23790).
* L-Selenocystathionine => Selenohomocysteine. L-Selenocystathionine + H2O <=> Selenohomocysteine + Ammonia + Pyruvate (R04941, EC 4.4.1.13). Catalysed by cysteine-S-conjugate beta-lyase: patB (TKV_c02200).
* Selenohomocysteine => L-Selenomethionine. Selenohomocysteine + 5-Methyltetrahydropteroyltri-L-glutamate <=> L-Selenomethionine + Tetrahydropteroyltri-L-glutamate (R09365, EC 2.1.1.13). Catalysed by 5-methyltetrahydrofolate--homocysteine methyltransferase: metH (TKV_c16750).
* L-Selenomethionine => Selenomethionyl-tRNA(Met). ATP + L-Selenomethionine + tRNA(Met) <=> AMP + Diphosphate + Selenomethionyl-tRNA(Met) (R04773, EC 6.1.1.10). Catalysed by methionyl-tRNA synthetase: metG (TKV_c01120).
* Selenite => Hydrogen selenide. Hydrogen selenide + 3 NADP+ + 3 H2O <=> Selenite + 3 NADPH + 5 H+ (R03596, EC 1.8.1.9). Catalysed by thioredoxin reductase (NADPH): trxB (TKV_c19440).
* Methylselenic acid => Methaneselenol. 2 NADPH + 2 H+ + Methylselenic acid <=> 2 NADP+ + 2 H2O + Methaneselenol (R09372, EC 1.8.1.9). Catalysed by thioredoxin reductase (NADPH): trxB.
